# Brevibacterium linens BS258

Carbohydrate-active enzymes of this genome, by CAZy family (locus or protein name [GenBank protein]).
Taxonomy ID: 1703
Lineage: cellular organisms; Bacteria; Bacillati; Actinomycetota; Actinomycetes; Micrococcales; Brevibacteriaceae; Brevibacterium
Glycoside Hydrolases (GH) in 9 proteins; GlycosylTransferases (GT) in 24 proteins; Carbohydrate Esterases (CE) in 4 proteins; Carbohydrate-Binding Modules (CBM) in 1 proteins

GH1
  A2T55_08555 [AMT95415.1]
GH3
  A2T55_13130 [AMT95514.1]
GH15
  A2T55_08360 [AMT93789.1]
GH39
  A2T55_16365 (fragment) [AMT95089.1]
GH114
  A2T55_00740 [AMT95228.1]
GH184
  A2T55_16675 [AMT95139.1]
  A2T55_00375 [AMT92459.1]
GHnc
  A2T55_09190 [AMT93927.1]
GT1
  A2T55_15945 [AMT95020.1]
GT2
  A2T55_03315 [AMT95303.1]
  A2T55_13620 [AMT94665.1]
  A2T55_09240 [AMT95430.1]
  A2T55_13970 [AMT94718.1]
  A2T55_13860 [AMT94700.1]
GT4
  A2T55_08750 (fragment) [AMT95420.1]
  A2T55_10910 [AMT94224.1]
  A2T55_13875 [AMT94702.1]
  A2T55_13330 [AMT94622.1]
  A2T55_15000 [AMT94884.1]
  A2T55_08505 [AMT95414.1]
  A2T55_16360 [AMT95088.1]
  A2T55_06840 [AMT93534.1]
GT20
  A2T55_03120 [AMT95294.1]
GT28
  A2T55_10635 [AMT94181.1]
GT51
  A2T55_00610 [AMT92496.1]
  A2T55_04945 [AMT93207.1]
GT119
  A2T55_10640 [AMT94182.1]
GT121
  A2T55_16345 [AMT95085.1]
GTnc
  A2T55_16315 [AMT95079.1]
  A2T55_10905 [AMT94223.1]
  A2T55_07900 [AMT93709.1]
  A2T55_13890 [AMT94705.1]
CE4
  A2T55_07920 [AMT93713.1]
CE9
  A2T55_16825 [AMT95166.1]
CE14
  A2T55_07845 [AMT93701.1]
  A2T55_07295 [AMT93607.1]
CBM50+CBM50+GH23
  A2T55_10730 [AMT94195.1]